Hexose metabolism in Salinicola socius

Class: Carbohydrate metabolism. Proteins placed by automatic annotation (unreviewed entries).

Member: aldose 1-epimerase (EC 5.1.3.3). Genes: BTW07_15830 (A0A1Q8SP57)
  alpha-D-glucose = beta-D-glucose [RHEA:10264]
